# Nucleotide metabolism > purines > salvage pathway > adenine phosphoribosyltransferase

Organism: Oryza alta
Source: MapMan bin assignment (PLAZA 5.0)

Genes assigned to this bin (10):
GWHGAZTO030336 GWHGAZTO091410 GWHGAZTO080028 GWHGAZTO067509 GWHGAZTO015650 GWHGAZTO019492 GWHGAZTO043841 GWHGAZTO071137 GWHGAZTO002422 GWHGAZTO015678

Identifier: 6.1.3.1
Parent bin: Nucleotide metabolism > purines > salvage pathway
